Dmp1
Organism: Rattus norvegicus
Protein name: Dentin matrix acidic phosphoprotein 1

Receptors in cell-cell communication lists:
- Cd44 (CD44 antigen): listed by ConnectomeDB2025; inferred from the human pair; PMID 11825898
- Itgav: listed by ConnectomeDB2025; inferred from the human pair; PMID 21642437
- Itgb3 (Integrin beta-3): listed by ConnectomeDB2025; inferred from the human pair; PMID 21642437